Amino sugar and nucleotide sugar metabolism - Sardina pilchardus (sardine)
KEGG pathway spil00520
Organism: Sardina pilchardus (sardine) (Eukaryotes > Animals > Fishes > other Teleostei)
Projected from a reference pathway through KEGG orthologs, so not all of it need apply to this organism.
Class: Metabolism > Glycan biosynthesis and metabolism

[UDP-Glc biosynthesis, Glc => UDP-Glc (module M00549, complete in this genome)]
Step 1: alpha-D-Glucose => alpha-D-Glucose 6-phosphate. ATP + alpha-D-Glucose <=> ADP + alpha-D-Glucose 6-phosphate (R01786, EC 2.7.1.1, 2.7.1.2). Catalysed by hexokinase: hk2 (134088912), 134094057; glucokinase: 134088530.
Step 2: alpha-D-Glucose 6-phosphate <=> D-Glucose 1-phosphate. D-Glucose 1-phosphate <=> alpha-D-Glucose 6-phosphate (R00959, EC 5.4.2.2). Catalysed by phosphoglucomutase: pgm1 (134101806), 134102069; phosphoglucomutase / phosphopentomutase: pgm2 (134059685).
Step 3: D-Glucose 1-phosphate <=> UDP-glucose. UTP + D-Glucose 1-phosphate <=> Diphosphate + UDP-glucose (R00289, EC 2.7.7.9). Catalysed by UTP--glucose-1-phosphate uridylyltransferase: ugp2b (134064330), ugp2a (134088259).

[UDP-GlcNAc biosynthesis, eukaryotes, Fru-6P => UDP-GlcNAc (module M00892, complete in this genome)]
Step 1: D-Fructose 6-phosphate => D-Glucosamine 6-phosphate. Reaction R00768. No gene is listed for this step.
Step 2: D-Glucosamine 6-phosphate => N-Acetyl-D-glucosamine 6-phosphate. Acetyl-CoA + D-Glucosamine 6-phosphate <=> CoA + N-Acetyl-D-glucosamine 6-phosphate (R02058, EC 2.3.1.4). Catalysed by glucosamine-phosphate N-acetyltransferase: gnpnat1 (134067418).
Step 3: N-Acetyl-D-glucosamine 6-phosphate <=> N-Acetyl-alpha-D-glucosamine 1-phosphate (R08193, EC 5.4.2.3). Catalysed by phosphoacetylglucosamine mutase: pgm3 (134098036).
Step 4: N-Acetyl-alpha-D-glucosamine 1-phosphate => UDP-N-acetyl-alpha-D-glucosamine. UTP + N-Acetyl-alpha-D-glucosamine 1-phosphate <=> Diphosphate + UDP-N-acetyl-alpha-D-glucosamine (R00416, EC 2.7.7.23). Catalysed by UDP-N-acetylglucosamine/UDP-N-acetylgalactosamine diphosphorylase: uap1l1 (134101476), uap1 (134102205).

[GDP-Man biosynthesis, Man => GDP-Man (module M01015, complete in this genome)]
Step 1: D-Mannose => D-Mannose 6-phosphate. ATP + D-Mannose <=> ADP + D-Mannose 6-phosphate (R01326, EC 2.7.1.1). Catalysed by hexokinase: hk2, 134094057.
Step 2: D-Mannose 6-phosphate <=> D-Mannose 1-phosphate (R01818, EC 5.4.2.8). Catalysed by phosphomannomutase: 134070436, 134076645, pmm2 (134080925).
Step 3: D-Mannose 1-phosphate <=> GDP-mannose. GTP + D-Mannose 1-phosphate <=> Diphosphate + GDP-mannose (R00885, EC 2.7.7.13). Catalysed by mannose-1-phosphate guanylyltransferase: gmppab (134071338), gmppaa (134078266), gmppb (134092027).

[UDP-Gal biosynthesis, Gal => UDP-Gal (module M00554, complete in this genome)]
Step 1: alpha-D-Galactose => alpha-D-Galactose 1-phosphate. ATP + alpha-D-Galactose <=> ADP + alpha-D-Galactose 1-phosphate (R01092, EC 2.7.1.6). Catalysed by galactokinase: galk1 (134070030).
Step 2: alpha-D-Galactose 1-phosphate <=> UDP-alpha-D-galactose. UDP-glucose + alpha-D-Galactose 1-phosphate <=> D-Glucose 1-phosphate + UDP-alpha-D-galactose (R00955, EC 2.7.7.12). Catalysed by UDPglucose--hexose-1-phosphate uridylyltransferase: galt (134100881).

[UDP-Xyl/L-Ara biosynthesis, UDP-Glc => UDP-Xyl => UDP-L-Ala (module M00997, partly present)]
Step 1: UDP-glucose => UDP-glucuronate. UDP-glucose + H2O + 2 NAD+ <=> UDP-glucuronate + 2 NADH + 2 H+ (R00286, EC 1.1.1.22). Catalysed by UDPglucose 6-dehydrogenase: ugdh (134075132), 134094025.
Step 2: UDP-glucuronate => UDP-D-xylose. UDP-glucuronate <=> UDP-D-xylose + CO2 (R01384, EC 4.1.1.35). Catalysed by UDP-glucuronate decarboxylase: uxs1 (134078450).
Step 3: UDP-D-xylose <=> UDP-L-arabinose. Reaction R01473. No gene is listed for this step.

[Further reactions]
- N-Acetyl-alpha-D-galactosamine 1-phosphate <=> UDP-N-acetyl-D-galactosamine. UTP + N-Acetyl-alpha-D-galactosamine 1-phosphate <=> Diphosphate + UDP-N-acetyl-D-galactosamine (R10183, EC 2.7.7.83). Catalysed by UDP-N-acetylglucosamine/UDP-N-acetylgalactosamine diphosphorylase: uap1l1, uap1.
- N-Acetyl-D-glucosamine => N-Acetyl-D-glucosamine 6-phosphate. ATP + N-Acetyl-D-glucosamine <=> ADP + N-Acetyl-D-glucosamine 6-phosphate (R01201, EC 2.7.1.59). Catalysed by N-acetylglucosamine kinase: nagk (134060236).
- D-Fructose 6-phosphate <=> D-Mannose 6-phosphate. D-Mannose 6-phosphate <=> D-Fructose 6-phosphate (R00772, EC 5.3.1.8). Catalysed by mannose-6-phosphate isomerase: mpi (134093579).
- UDP-glucose <=> UDP-alpha-D-galactose (R00291, EC 5.1.3.2). Catalysed by UDP-glucose 4-epimerase: gale (134068148).
- D-Glucuronate => D-Glucuronate 1-phosphate. ATP + D-Glucuronate <=> ADP + D-Glucuronate 1-phosphate (R01476, EC 2.7.1.43). Catalysed by glucuronokinase: gkup (134066083).
- Chitin => N-Acetyl-D-glucosamine. Chitin + H2O <=> N-Acetyl-D-glucosamine + Chitin (R01206, EC 3.2.1.14). Catalysed by chitinase: 134092062, 134092067, 134092100, chia.2 (134092246).
- N-Acetyl-D-glucosamine <=> N-Acetyl-D-mannosamine (R01207, EC 5.1.3.8). Catalysed by N-acylglucosamine 2-epimerase: renbp (134087941).
- N-Acetyl-D-mannosamine => N-Acetyl-D-mannosamine 6-phosphate. ATP + N-Acetyl-D-mannosamine <=> ADP + N-Acetyl-D-mannosamine 6-phosphate (R02705, EC 2.7.1.60). Catalysed by bifunctional UDP-N-acetylglucosamine 2-epimerase / N-acetylmannosamine kinase: gne (134060064).
- N-Acetyl-D-glucosamine 6-phosphate => D-Glucosamine 6-phosphate. N-Acetyl-D-glucosamine 6-phosphate + H2O <=> D-Glucosamine 6-phosphate + Acetate (R02059, EC 3.5.1.25). Catalysed by N-acetylglucosamine-6-phosphate deacetylase: amdhd2 (134076672).
- D-Glucosamine => D-Glucosamine 6-phosphate. ATP + D-Glucosamine <=> ADP + D-Glucosamine 6-phosphate (R01961, EC 2.7.1.1). Catalysed by hexokinase: hk2, 134094057.
- Chitin => Chitobiose. Chitin + H2O <=> Chitobiose + Chitin (R02334, EC 3.2.1.14). Catalysed by chitinase: 134092062, 134092067, 134092100, chia.2.
- Chitobiose => N-Acetyl-D-glucosamine. Chitobiose + H2O <=> 2 N-Acetyl-D-glucosamine (R00022, EC 3.2.1.52). Catalysed by hexosaminidase: hexa (134093766), hexb (134101317).
- alpha-D-Glucose 6-phosphate <=> beta-D-Fructose 6-phosphate (R02740, EC 5.3.1.9). Catalysed by glucose-6-phosphate isomerase: gpib (134095439).
- alpha-D-Glucose 6-phosphate <=> D-Fructose 6-phosphate (R13199, EC 5.3.1.9). Catalysed by glucose-6-phosphate isomerase: gpib.
- D-Fructose => D-Fructose 6-phosphate. ATP + D-Fructose <=> ADP + D-Fructose 6-phosphate (R00760, EC 2.7.1.1). Catalysed by hexokinase: hk2, 134094057.
- N-Acetyl-D-galactosamine => N-Acetyl-alpha-D-galactosamine 1-phosphate. N-Acetyl-D-galactosamine + ATP <=> N-Acetyl-alpha-D-galactosamine 1-phosphate + ADP (R08967, EC 2.7.1.157). Catalysed by N-acetylgalactosamine kinase: galk2 (134094470).

[Modules complete in this genome]
- UDP-Glc biosynthesis, Glc => UDP-Glc (M00549)
- UDP-Gal biosynthesis, Gal => UDP-Gal (M00554)
- UDP-GlcNAc biosynthesis, eukaryotes, Fru-6P => UDP-GlcNAc (M00892)
- UDP-GlcNAc biosynthesis, GlcNAc => UDP-GlcNAc (M01003)
- GDP-Man biosynthesis, Man => GDP-Man (M01015)
- GDP-Man biosynthesis, Fru-6P => GDP-Man (M01000)
